Organism: Pseudooceanicola algae Lw-13e, genome GCF_003590145.2 (Alphaproteobacteria); 17 of 20 orthologous groups of one pathway present.

- PurF, Glutamine phosphoribosylpyrophosphate amidotransferase (COG0034; EC 2.4.2.14): PSAL_RS02640 (WP_119839755.1, 489 aa)
- PurD, Phosphoribosylamine-glycine ligase (COG0151; EC 6.3.4.13): PSAL_RS01220 (WP_119839806.1, 426 aa)
- PurN, Folate-dependent phosphoribosylglycinamide formyltransferase (COG0299; EC 2.1.2.2): PSAL_RS04465 (WP_119840064.1, 191 aa)
- PurU, Formyltetrahydrofolate hydrolase (COG0788; EC 3.5.1.10): PSAL_RS13065 (WP_119841067.1, 294 aa)
- PurL1, Phosphoribosylformylglycinamidine (FGAM) synthase, synthetase domain (COG0046; EC 6.3.5.3): PSAL_RS05480 (WP_119839574.1, 726 aa)
- PurL2, Phosphoribosylformylglycinamidine (FGAM) synthase, glutamine amidotransferase domain (COG0047; EC 6.3.5.3): PSAL_RS04540 (WP_119840078.1, 222 aa)
- PurS, Phosphoribosylformylglycinamidine (FGAM) synthase, PurS subunit (COG1828; EC 6.3.5.3): PSAL_RS04535 (WP_119840077.1, 76 aa)
- PurM, Phosphoribosylaminoimidazole (AIR) synthetase (COG0150; EC 6.3.3.1): PSAL_RS04460 (WP_119840063.1, 348 aa)
- PurK, Phosphoribosylaminoimidazole carboxylase (NCAIR synthetase) (COG0026; EC 6.3.4.18): PSAL_RS16985 (WP_119838744.1, 361 aa)
- PurE, Phosphoribosylcarboxyaminoimidazole (NCAIR) mutase (COG0041; EC 5.4.99.18): PSAL_RS16990 (WP_119838745.1, 162 aa)
- PurC, Phosphoribosylaminoimidazole-succinocarboxamide (SAICAR) synthase (COG0152; EC 6.3.2.6): PSAL_RS04530 (WP_119840076.1, 252 aa)
- PurB, Adenylosuccinate lyase (COG0015; EC 4.3.2.2): PSAL_RS05965 (WP_119840798.1, 435 aa), PSAL_RS15665 (WP_119838229.1, 442 aa)
- PurH, Phosphoribosylaminoimidazolecarboxamide formyltransferase (AICAR transformylase) (COG0138; EC 2.1.2.3): PSAL_RS14505 (WP_119839438.1, 532 aa)
- PurA, Adenylosuccinate synthase (COG0104; EC 6.3.4.4): PSAL_RS06870 (WP_119838321.1, 431 aa)
- GuaB, IMP dehydrogenase/GMP reductase (COG0516; EC 1.1.1.205): PSAL_RS03500 (WP_119839905.1, 482 aa)
- GuaA1, GMP synthase, glutamine amidotransferase domain (COG0518; EC 6.3.5.2): PSAL_RS05085 (WP_119840173.1, 521 aa), PSAL_RS06950 (WP_119838335.1, 226 aa)
- GuaA2, GMP synthase, PP-ATPase domain/subunit (COG0519; EC 6.3.5.2): PSAL_RS05085 (WP_119840173.1, 521 aa)
Not found in this genome: PurT (COG0027), PurP (COG1759), PurO (COG3363)

Pathway or system: Purine biosynthesis.
